L-threonine biosynthesis in Bacteroides reticulotermitis

Class: Amino-acid biosynthesis. Proteins placed by automatic annotation (unreviewed entries).

Sub-pathway: L-threonine from L-aspartate
Step 1 of 5: aspartate kinase (EC 2.7.2.4). Genes: GGR06_003945 (A0A840D102)
  L-aspartate + ATP = 4-phospho-L-aspartate + ADP [RHEA:23776]
Step 1 of 5: aspartate kinase (EC 2.7.2.4); homoserine dehydrogenase (EC 1.1.1.3). Genes: GGR06_003670 (A0A840D084)
  L-aspartate + ATP = 4-phospho-L-aspartate + ADP [RHEA:23776]
  L-homoserine + NAD(+) = L-aspartate 4-semialdehyde + NADH + H(+) [RHEA:15757]
  L-homoserine + NADP(+) = L-aspartate 4-semialdehyde + NADPH + H(+) [RHEA:15761]
Step 2 of 5: aspartate-semialdehyde dehydrogenase (EC 1.2.1.11). Genes: asd (GGR06_002692, A0A840CYE2)
  L-aspartate 4-semialdehyde + phosphate + NADP(+) = 4-phospho-L-aspartate + NADPH + H(+) [RHEA:24284]
Step 5 of 5: threonine synthase (EC 4.2.3.1). Genes: GGR06_003672 (A0A840D4W3)
  O-phospho-L-homoserine + H2O = L-threonine + phosphate [RHEA:10840]
